A KEGG organism pathway
Organism: Hymenobacter oligotrophus (Prokaryotes > Bacteria > Bacteroidota > Hymenobacter)
Derived from the reference map by orthology, which does not show that the pathway is active here.

Reaction sequence 1:
Step 1: 5-Phospho-alpha-D-ribose 1-diphosphate <=> 1-(5-Phospho-D-ribosyl)-ATP. 1-(5-Phospho-D-ribosyl)-ATP + Diphosphate <=> ATP + 5-Phospho-alpha-D-ribose 1-diphosphate (R01071, EC 2.4.2.17). Catalysed by ATP phosphoribosyltransferase: D3Y59_04430.
Step 2: 1-(5-Phospho-D-ribosyl)-ATP => Phosphoribosyl-AMP. 1-(5-Phospho-D-ribosyl)-ATP + H2O <=> Phosphoribosyl-AMP + Diphosphate (R04035, EC 3.6.1.31). Catalysed by phosphoribosyl-AMP cyclohydrolase / phosphoribosyl-ATP pyrophosphohydrolase: D3Y59_04395.
Step 3: Phosphoribosyl-AMP => 5-(5-Phospho-D-ribosylaminoformimino)-1-(5-phosphoribosyl)-imidazole-4-carboxamide. Phosphoribosyl-AMP + H2O <=> 5-(5-Phospho-D-ribosylaminoformimino)-1-(5-phosphoribosyl)-imidazole-4-carboxamide (R04037, EC 3.5.4.19). Catalysed by phosphoribosyl-AMP cyclohydrolase / phosphoribosyl-ATP pyrophosphohydrolase: D3Y59_04395.
Step 4: 5-(5-Phospho-D-ribosylaminoformimino)-1-(5-phosphoribosyl)-imidazole-4-carboxamide <=> N-(5'-Phospho-D-1'-ribulosylformimino)-5-amino-1-(5''-phospho-D-ribosyl)-4-imidazolecarboxamide (R04640, EC 5.3.1.16). Catalysed by phosphoribosylformimino-5-aminoimidazole carboxamide ribotide isomerase: hisA (D3Y59_04405).
Step 5: N-(5'-Phospho-D-1'-ribulosylformimino)-5-amino-1-(5''-phospho-D-ribosyl)-4-imidazolecarboxamide => D-erythro-1-(Imidazol-4-yl)glycerol 3-phosphate. N-(5'-Phospho-D-1'-ribulosylformimino)-5-amino-1-(5''-phospho-D-ribosyl)-4-imidazolecarboxamide + L-Glutamine <=> D-erythro-1-(Imidazol-4-yl)glycerol 3-phosphate + 1-(5'-Phosphoribosyl)-5-amino-4-imidazolecarboxamide + L-Glutamate (R04558, EC 4.3.2.10). Catalysed by imidazole glycerol-phosphate synthase subunit HisF: hisF (D3Y59_04400); imidazole glycerol-phosphate synthase subunit HisH: hisH (D3Y59_04410).
Step 6: D-erythro-1-(Imidazol-4-yl)glycerol 3-phosphate => 3-(Imidazol-4-yl)-2-oxopropyl phosphate. D-erythro-1-(Imidazol-4-yl)glycerol 3-phosphate <=> 3-(Imidazol-4-yl)-2-oxopropyl phosphate + H2O (R03457, EC 4.2.1.19). Catalysed by imidazoleglycerol-phosphate dehydratase / histidinol-phosphatase: hisB (D3Y59_04415).
Step 7: 3-(Imidazol-4-yl)-2-oxopropyl phosphate <=> L-Histidinol phosphate. L-Histidinol phosphate + 2-Oxoglutarate <=> 3-(Imidazol-4-yl)-2-oxopropyl phosphate + L-Glutamate (R03243, EC 2.6.1.9). Catalysed by histidinol-phosphate aminotransferase: hisC (D3Y59_04420).
Step 8: L-Histidinol phosphate => L-Histidinol. L-Histidinol phosphate + H2O <=> L-Histidinol + Orthophosphate (R03013, EC 3.1.3.15). Catalysed by imidazoleglycerol-phosphate dehydratase / histidinol-phosphatase: hisB.
Step 9: L-Histidinol => L-Histidinal. L-Histidinol + NAD+ <=> L-Histidinal + NADH + H+ (R03012, EC 1.1.1.23). Catalysed by histidinol dehydrogenase: hisD (D3Y59_04425).
Step 10: L-Histidinal => L-Histidine. L-Histidinal + H2O + NAD+ <=> L-Histidine + NADH + H+ (R01163, EC 1.1.1.23). Catalysed by histidinol dehydrogenase: hisD.

Reaction sequence 2 (genes listed for only part of it):
Step 1: L-Histidine => Urocanate. L-Histidine <=> Urocanate + Ammonia (R01168, EC 4.3.1.3). Catalysed by histidine ammonia-lyase: hutH (D3Y59_06095).
Step 2: Urocanate => 4-Imidazolone-5-propanoate. 4-Imidazolone-5-propanoate <=> Urocanate + H2O (R02914, EC 4.2.1.49). Catalysed by urocanate hydratase: hutU (D3Y59_07070).
Step 3: 4-Imidazolone-5-propanoate => N-Formimino-L-glutamate. 4-Imidazolone-5-propanoate + H2O <=> N-Formimino-L-glutamate (R02288, EC 3.5.2.7). Catalysed by imidazolonepropionase: D3Y59_06945.
Step 4: N-Formimino-L-glutamate => N-Formyl-L-glutamate. Reaction R02286. No gene is listed for this step.
Step 5: N-Formyl-L-glutamate => L-Glutamate. Reaction R00525. No gene is listed for this step.

Further reactions:
- L-Histidine => Hercynine. L-Histidine + 3 S-Adenosyl-L-methionine + H+ <=> Hercynine + 3 S-Adenosyl-L-homocysteine (R01169, EC 2.1.1.44). Catalysed by L-histidine Nalpha-methyltransferase: egtD (D3Y59_01875).
- Imidazole-4-acetaldehyde => Imidazole-4-acetate. Imidazole-4-acetaldehyde + NAD+ + H2O <=> Imidazole-4-acetate + NADH + H+ (R04065, EC 1.2.1.3). Catalysed by aldehyde dehydrogenase (NAD+): D3Y59_11585.

Name of this pathway: Histidine metabolism - Hymenobacter oligotrophus
KEGG pathway hyh00340
Class: Metabolism > Amino acid metabolism

Modules complete in this genome:
- Histidine biosynthesis, PRPP => histidine (M00026)
